Organism: Caballeronia arationis. Proteins placed by automatic annotation (unreviewed entries).

Other members. Genes: efp (SAMN05446927_4343, A0A7Z7N4G4)

Pathway: polypeptide chain elongation (protein biosynthesis) in Caballeronia arationis.
